# Biosynthesis of unsaturated fatty acids - Acinetobacter tandoii
KEGG pathway atn01040
Organism: Acinetobacter tandoii (Prokaryotes > Bacteria > other Gammaproteobacteria > Acinetobacter)
Projected from a reference pathway through KEGG orthologs, so not all of it need apply to this organism.
Class: Metabolism > Lipid metabolism

Reactions:
* Palmitoyl-CoA => Hexadecanoic acid. Palmitoyl-CoA + H2O <=> CoA + Hexadecanoic acid (R01274, EC 3.1.2.2, 3.1.2.20, 3.1.2.-). Catalysed by acyl-CoA thioesterase I: FM020_04340; acyl-CoA thioesterase II: FM020_00985; acyl-CoA thioesterase: FM020_01460.
* Stearoyl-CoA => Oleoyl-CoA. Stearoyl-CoA + 2 Ferrocytochrome b5 + Oxygen + 2 H+ <=> Oleoyl-CoA + 2 Ferricytochrome b5 + 2 H2O (R02222, EC 1.14.19.1). Catalysed by stearoyl-CoA desaturase (Delta-9 desaturase): FM020_05895, FM020_13245.
* Links Stearoyl-CoA and Oleoyl-CoA. Stearoyl-CoA + NADPH + H+ + Oxygen <=> Oleoyl-CoA + NADP+ + 2 H2O (R12048, EC 1.14.19.-). Catalysed by NADPH-dependent stearoyl-CoA 9-desaturase: FM020_07855, FM020_10640; stearoyl-CoA 9-desaturase NADPH oxidoreductase: FM020_07850, FM020_10645.
* Palmitoyl-CoA => Palmitoleoyl-CoA. Palmitoyl-CoA + 2 Ferrocytochrome b5 + Oxygen + 2 H+ <=> Palmitoleoyl-CoA + 2 Ferricytochrome b5 + 2 H2O (R12173, EC 1.14.19.1). Catalysed by stearoyl-CoA desaturase (Delta-9 desaturase): FM020_05895, FM020_13245.
